Pathway: Wnt signaling pathway - Podarcis raffonei (Aeolian wall lizard)
KEGG pathway praf04310
Organism: Podarcis raffonei (Aeolian wall lizard) (Eukaryotes > Animals > Reptiles > Squamata)
The steps and any description are KEGG's general ones. This genome's genes are matched to them by orthology.
Class: Environmental Information Processing > Signal transduction

Wnt proteins are secreted morphogens that are required for basic developmental processes, such as cell-fate specification, progenitor-cell proliferation and the control of asymmetric cell division, in many different species and organs. There are at least three different Wnt pathways: the canonical pathway, the planar cell polarity (PCP) pathway and the Wnt/Ca2+ pathway. In the canonical Wnt pathway, the major effect of Wnt ligand binding to its receptor is the stabilization of cytoplasmic beta-catenin through inhibition of the bea-catenin degradation complex. Beta-catenin is then free to enter the nucleus and activate Wnt-regulated genes through its interaction with TCF (T-cell factor) family transcription factors and concomitant recruitment of coactivators. Planar cell polarity (PCP) signaling leads to the activation of the small GTPases RHOA (RAS homologue gene-family member A) and RAC1, which activate the stress kinase JNK (Jun N-terminal kinase) and ROCK (RHO-associated coiled-coil-containing protein kinase 1) and leads to remodelling of the cytoskeleton and changes in cell adhesion and motility. WNT-Ca2+ signalling is mediated through G proteins and phospholipases and leads to transient increases in cytoplasmic free calcium that subsequently activate the kinase PKC (protein kinase C) and CAMKII (calcium calmodulin mediated kinase II) and the phosphatase calcineurin.

Interactions and regulation (reference wiring, genes placed by orthology)
  Key: -> activation, -| inhibition, => induced expression, =| repressed expression, --- binding, -+- dissociation, ..> indirect effect, -/- lost interaction, ... state change.
  RSPO1 group (RSPO1, RSPO2, RSPO3, RSPO4) is linked to LGR4/LGR5/LGR6 (relation type not given)
  RSPO1 group -| RNF43; ZNRF3
  ZNRF3 -| FZD2 group (FZD2, FZD3, FZD4, FZD5, FZD8, FZD6, FZD7, FZD1, FZD9, FZD10)
  FZD2 group ..> DVL2/DVL3/DVL1
  DVL2/DVL3/DVL1 -| GSK3B
  DVL2/DVL3/DVL1 --- CSNK2A1 group (CSNK2A1, CSNK2A2, CSNK2B, 128416959 [CSNK2A], 128419824 [CSNK2A], 128420331 [CSNK2A], 128420332 [CSNK2A], 128420333 [CSNK2A], 128420334 [CSNK2A])
  GSK3B --- 128417232 [FRAT2]
  GSK3B -| CTNNB1 (phosphorylation)
  128417232 [FRAT2] --- DVL2/DVL3/DVL1
  CTNNB1 -> TCF7 group (TCF7, TCF7L1, TCF7L2, LEF1)
  TCF7 group => MYC; JUN; FOSL1; CCND1/CCND3; 128412586 [MMP7]/128412593 [MMP7]
  RNF43 -| FZD2 group
  PORCN -> WNT2B group (WNT2B, WNT3, WNT3A, WNT4, WNT5A, WNT5B, WNT6, WNT7A, WNT7B, WNT9B, WNT9A, WNT10B, WNT10A, WNT11, WNT16, WNT1, 128404972 [WNT4], 128406645 [WNT11])
  WNT2B group -> FZD2 group; LRP6/LRP5
  LRP6/LRP5 --- FZD2 group
  CER1 -| WNT2B group
  NOTUM -| WNT2B group
  SERPINF1 -| LRP6/LRP5
  SFRP1 group (SFRP1, SFRP2, FRZB, SFRP4, SFRP5, 128412436 [SFRP2]) -| WNT2B group; FZD2 group
  CXXC4 -| DVL2/DVL3/DVL1
  PRKACA/PRKACB --- PSEN1
  PRKACA/PRKACB -| GSK3B
  PRKACA/PRKACB phosphorylates CTNNB1
  PSEN1 -> CTNNB1
  CSNK1A1 --- AXIN1/AXIN2; CTNNB1
  AXIN1/AXIN2 --- CSNK1E; DVL2/DVL3/DVL1; GSK3B; APC2/APC; CTNNB1
  APC2/APC --- CTNNB1; DVL2/DVL3/DVL1
  LZTS2 -| CTNNB1
  MAP3K7 phosphorylates NLK/128400881 [NLK]
  NLK/128400881 [NLK] -| TCF7 group (phosphorylation)
  CHD8 -| CTNNB1
  RUVBL1 --- TCF7 group; CTNNB1
  SMAD4/128403693 [SMAD4] -> TCF7 group
  CREBBP/EP300 --- TCF7 group
  WIF1 -| WNT2B group
  DKK1/DKK4/DKK2 -| LRP6/LRP5
  SOST -| LRP6/LRP5
  BAMBI -> LRP6/LRP5; FZD2 group (binding/association)
  BAMBI -> DVL2/DVL3/DVL1
  APCDD1L/APCDD1 -| WNT2B group; LRP6/LRP5
  NKD1 -> DVL2/DVL3/DVL1
  NKD1 -| DVL2/DVL3/DVL1
  DVL2/DVL3/DVL1 ..> RAC1/RAC2/RAC3
  DVL2/DVL3/DVL1 --- VANGL2/VANGL1; PRICKLE3/PRICKLE2/PRICKLE1
  PRICKLE3/PRICKLE2/PRICKLE1 --- VANGL2/VANGL1
  RAC1/RAC2/RAC3 -> MAPK9/MAPK8/MAPK10
  SENP2 -| DVL2/DVL3/DVL1
  TP53 ..> SIAH1
  SIAH1 --- CACYBP; CTNNB1
  CACYBP --- SKP1
  SKP1 --- TBL1X/TBL1XR1
  TBL1X/TBL1XR1 --- APC2/APC
  TBL1X/TBL1XR1 ubiquitinates CTNNB1
  APC2/APC --- SKP1
  FBXW11/BTRC ubiquitinates CTNNB1
  FBXW11/BTRC --- SKP1
  SKP1 --- CUL1
  CUL1 --- RBX1/128420865 [RBX1]
  CTNNBIP1 -| CTNNB1
  MCC -| CCAR2
  CCAR2 -| SIRT1
  SIRT1 -| CTNNB1
  SOX17 -| TCF7 group
  CTBP1/CTBP2/128408100 [CTBP] -| TCF7 group
  TLE3 -| TCF7 group
  CTNND2 -| TCF7 group
  RHOA/128405296 [RHOA] ..> MAPK9/MAPK8/MAPK10
  RHOA/128405296 [RHOA] -+- DAAM2/DAAM1
  RHOA/128405296 [RHOA] -> ROCK2
  DAAM2/DAAM1 --- DVL2/DVL3/DVL1
  WNT11/128406645 [WNT11] -> FZD2 group
  FZD2 group --- GPC4; ROR1/ROR2; RYK
  INVS --- DVL2/DVL3/DVL1
  WNT5A/WNT5B -> FZD2 group
  FZD2 group ..> PLCB3 group (PLCB3, PLCB1, PLCB4, PLCB2)
  PLCB3 group is linked to CAMK2B group (CAMK2B, CAMK2A, CAMK2G, CAMK2D), PPP3CC group (PPP3CC, PPP3CB, PPP3CA, PPP3R1) and PRKCA/PRKCB/PRKCG via Calcium cation
  PPP3CC group dephosphorylates NFATC1 group (NFATC1, NFATC2, NFATC3, NFATC4)

Genes
  PORCN (128405042): O-palmitoleoyl transferase [K00181; EC 2.3.1.250]
  WNT2B (128416180): wingless-type MMTV integration site family, member 2 [K00182]
  WNT3 (128400954): wingless-type MMTV integration site family, member 3 [K00312]
  WNT3A (128424091): wingless-type MMTV integration site family, member 3 [K00312]
  128404972: wingless-type MMTV integration site family, member 4 [K00408]
  WNT4 (128419650): wingless-type MMTV integration site family, member 4 [K00408]
  WNT5A (128408314): wingless-type MMTV integration site family, member 5 [K00444]
  WNT5B (128422472): wingless-type MMTV integration site family, member 5 [K00444]
  WNT6 (128420168): wingless-type MMTV integration site family, member 6 [K00445]
  WNT7A (128408285): wingless-type MMTV integration site family, member 7 [K00572]
  WNT7B (128413525): wingless-type MMTV integration site family, member 7 [K00572]
  WNT9B (128400951): wingless-type MMTV integration site family, member 9 [K01064]
  WNT9A (128424090): wingless-type MMTV integration site family, member 9 [K01064]
  WNT10B (128405092): wingless-type MMTV integration site family, member 10 [K01357]
  WNT10A (128420185): wingless-type MMTV integration site family, member 10 [K01357]
  128406645: wingless-type MMTV integration site family, member 11 [K01384]
  WNT11 (128412486): wingless-type MMTV integration site family, member 11 [K01384]
  128412586: collagenase 3-like [K01397; EC 3.4.24.23]
  128412593: collagenase 3-like [K01397; EC 3.4.24.23]
  WNT16 (128422367): wingless-type MMTV integration site family, member 16 [K01558]
  CER1 (128404813): cerberus 1 [K01645]
  WIF1 (128422234): WNT inhibitory factor 1 [K01691]
  APC2 (128405763): adenomatosis polyposis coli protein [K02085]
  APC (128423468): adenomatosis polyposis coli protein [K02085]
  CTNNB1 (128398522): catenin beta 1 [K02105]
  AXIN1 (128401420): axin 1 [K02157]
  DKK1 (128413989): dickkopf 1/2/4 [K02165]
  DKK4 (128420047): dickkopf 1/2/4 [K02165]
  DKK2 (128421287): dickkopf 1/2/4 [K02165]
  SFRP1 (128420135): secreted frizzled-related protein 1 [K02166]
  128412436: secreted frizzled-related protein 2 [K02176]
  SFRP2 (128420966): secreted frizzled-related protein 2 [K02176]
  SFRP4 (128424362): secreted frizzled-related protein 4 [K02185]
  SFRP5 (128414353): secreted frizzled-related protein 5 [K02222]
  FZD2 (128400819): frizzled-2 [K02235]
  FZD3 (128411463): frizzled-3 isoform X1 [K02329]
  DVL2 (128400153): segment polarity protein dishevelled [K02353]
  DVL3 (128414850): segment polarity protein dishevelled [K02353]
  DVL1 (128419726): segment polarity protein dishevelled [K02353]
  FZD4 (128412522): frizzled-4 [K02354]
  FZD5 (128400693): frizzled-5 [K02375]
  FZD8 (128424168): frizzled-8 [K02375]
  FZD6 (128417169): frizzled-6 [K02376]
  FZD7 (128400255): frizzled-7 [K02432]
  FZD1 (128424262): frizzled-1 [K02432]
  TCF7 (128407866): transcription factor 7 [K02620]
  PRKCA (128407243): protein kinase C alpha type isoform X1 [K02677; EC 2.7.11.13]
  FZD9 (128402603): frizzled-9 [K02842]
  FZD10 (128403783): frizzled-10 [K02842]
  LRP6 (128413502): low density lipoprotein receptor-related protein 5/6 [K03068]
  LRP5 (128417162): low density lipoprotein receptor-related protein 5/6 [K03068]
  GSK3B (128404689): glycogen synthase kinase-3 beta isoform X1 [K03083; EC 2.7.11.26]
  SKP1 (128407871): S-phase kinase-associated protein 1 [K03094]
  128417232: frequently rearranged in advanced T-cell lymphomas 2 [K03096]
  CSNK2A1 (128416625): casein kinase II subunit alpha [K03097; EC 2.7.11.1]
  128416959: casein kinase II subunit alpha-like [K03097; EC 2.7.11.1]
  CSNK2A2 (128419065): casein kinase II subunit alpha' isoform X1 [K03097; EC 2.7.11.1]
  128419824: casein kinase II subunit alpha'-like [K03097; EC 2.7.11.1]
  128420331: casein kinase II subunit alpha'-like [K03097; EC 2.7.11.1]
  128420332: casein kinase II subunit alpha'-like [K03097; EC 2.7.11.1]
  128420333: casein kinase II subunit alpha'-like [K03097; EC 2.7.11.1]
  128420334: casein kinase II subunit alpha'-like [K03097; EC 2.7.11.1]
  CSNK2B (128409135): casein kinase II subunit beta [K03115]
  WNT1 (128405084): wingless-type MMTV integration site family, member 1 [K03209]
  NKD1 (128419461): naked cuticle [K03213]
  CXXC4 (128421302): Dvl-binding protein IDAX [K03344]
  SENP2 (128414456): sentrin-specific protease 2 isoform X1 [K03345; EC 3.4.22.68]
  CUL1 (128398553): cullin 1 [K03347]
  FBXW11 (128410025): F-box and WD-40 domain protein 1/11 [K03362]
  BTRC (128414316): F-box and WD-40 domain protein 1/11 [K03362]
  128420865: E3 ubiquitin-protein ligase RBX1 [K03868; EC 2.3.2.32]
  RBX1 (128422195): E3 ubiquitin-protein ligase RBX1 [K03868; EC 2.3.2.32]
  LGR5 (128422722): leucine-rich repeat-containing G-protein coupled receptor 5 isoform X1 [K04308]
  LGR4 (128414377): leucine-rich repeat-containing G-protein coupled receptor 4 [K04309]
  PRKACA (128407678): cAMP-dependent protein kinase catalytic subunit alpha isoform X1 [K04345; EC 2.7.11.11]
  PRKACB (128415570): cAMP-dependent protein kinase catalytic subunit beta isoform X1 [K04345; EC 2.7.11.11]
  PPP3CC (128402699): serine/threonine-protein phosphatase 2B catalytic subunit [K04348; EC 3.1.3.16]
  PPP3CB (128413689): serine/threonine-protein phosphatase 2B catalytic subunit [K04348; EC 3.1.3.16]
  PPP3CA (128421320): serine/threonine-protein phosphatase 2B catalytic subunit [K04348; EC 3.1.3.16]
  MYC (128417079): Myc proto-oncogene protein [K04377]
  AXIN2 (128407249): axin 2 [K04385]
  RAC1 (128401303): ras-related C3 botulinum toxin substrate 1 isoform X1 [K04392]
  MAP3K7 (128410338): mitogen-activated protein kinase kinase kinase 7 isoform X1 [K04427; EC 2.7.11.25]
  MAPK9 (128407924): mitogen-activated protein kinase 9 isoform X1 [K04440; EC 2.7.11.24]
  MAPK8 (128413656): mitogen-activated protein kinase 8 isoform X1 [K04440; EC 2.7.11.24]
  MAPK10 (128421408): mitogen-activated protein kinase 10 isoform X1 [K04440; EC 2.7.11.24]
  NFATC1 (128417683): nuclear factor of activated T-cells, cytoplasmic 1 [K04446]
  JUN (128415701): transcription factor AP-1 [K04448]
  TP53 (128399324): tumor protein p53 [K04451]
  128400881: serine\/threonine-protein kinase NLK2-like [K04468; EC 2.7.11.24]
  NLK (128402298): serine\/threonine-protein kinase NLK isoform X1 [K04468; EC 2.7.11.24]
  TCF7L1 (128402557): transcription factor 7-like 1 [K04490]
  TCF7L2 (128414229): transcription factor 7-like 2 [K04491]
  LEF1 (128421275): lymphoid enhancer-binding factor 1 [K04492]
  CTNNBIP1 (128419781): beta-catenin-interacting protein 1 (inhibitor of beta-catenin and Tcf-4) [K04493]
  CHD8 (128399300): chromodomain helicase DNA binding protein 8 [K04494; EC 5.6.2.-]
  SOX17 (128417469): transcription factor SOX17 (SOX group F) [K04495]
  128408100: C-terminal binding protein [K04496; EC 1.1.1.428]
  CTBP1 (128413617): C-terminal binding protein [K04496; EC 1.1.1.428]
  CTBP2 (128414134): C-terminal binding protein [K04496; EC 1.1.1.428]
  TLE3 (128401773): transducin-like enhancer protein 3 isoform X1 [K04497]
  CREBBP (128402022): E1A/CREB-binding protein [K04498; EC 2.3.1.48]
  EP300 (128422574): E1A/CREB-binding protein [K04498; EC 2.3.1.48]
  RUVBL1 (128408364): ruvB-like 1 [K04499; EC 5.6.2.4]
  128403693: mothers against decapentaplegic homolog 4 [K04501]
  SMAD4 (128423578): mothers against decapentaplegic homolog 4 [K04501]
  FOSL1 (128403995): fos-like antigen 1 [K04502]
  CCND1 (128414074): G1/S-specific cyclin-D1 [K04503]
  PSEN1 (128411814): presenilin-1 isoform X1 [K04505; EC 3.4.23.-]
  SIAH1 (128419478): E3 ubiquitin-protein ligase SIAH1 [K04506; EC 2.3.2.27]
  CACYBP (128415246): calcyclin binding protein [K04507]
  TBL1X (128413229): transducin (beta)-like 1 [K04508]
  TBL1XR1 (128414785): transducin (beta)-like 1 [K04508]
  VANGL2 (128403956): vang-like [K04510]
  VANGL1 (128404698): vang-like [K04510]
  PRICKLE3 (128405424): prickle [K04511]
  PRICKLE2 (128408496): prickle [K04511]
  PRICKLE1 (128422353): prickle [K04511]
  DAAM2 (128411012): disheveled-associated activator of morphogenesis 2 isoform X1 [K04512]
  DAAM1 (128418078): disheveled-associated activator of morphogenesis 1 isoform X1 [K04512]
  128405296: transforming protein RhoA-like isoform X1 [K04513]
  RHOA (128408127): transforming protein RhoA [K04513]
  CAMK2B (128402886): calcium\/calmodulin-dependent protein kinase type II subunit beta isoform X1 [K04515; EC 2.7.11.17]
  CAMK2A (128407959): calcium\/calmodulin-dependent protein kinase type II subunit alpha isoform X1 [K04515; EC 2.7.11.17]
  CAMK2G (128413701): calcium\/calmodulin-dependent protein kinase type II subunit gamma isoform X1 [K04515; EC 2.7.11.17]
  CAMK2D (128421218): calcium\/calmodulin-dependent protein kinase type II subunit delta isoform X1 [K04515; EC 2.7.11.17]
  CELSR1 (128422285): cadherin EGF LAG seven-pass G-type receptor 1 isoform X1 [K04600]
  CELSR2 (128415959): cadherin EGF LAG seven-pass G-type receptor 2 isoform X1 [K04601]
  CELSR3 (128408343): cadherin EGF LAG seven-pass G-type receptor 3 isoform X1 [K04602]
  ROR1 (128415659): inactive tyrosine-protein kinase transmembrane receptor ROR1 isoform X1 [K05122; EC 2.7.10.1]
  ROR2 (128423770): tyrosine-protein kinase transmembrane receptor ROR2 [K05123; EC 2.7.10.1]
  RYK (128414492): tyrosine-protein kinase RYK isoform X1 [K05128; EC 2.7.10.1]
  PLCB3 (128403455): 1-phosphatidylinositol 4,5-bisphosphate phosphodiesterase beta-3 isoform X1 [K05858; EC 3.1.4.11]
  PLCB1 (128410022): 1-phosphatidylinositol 4,5-bisphosphate phosphodiesterase beta-1 isoform X1 [K05858; EC 3.1.4.11]
  PLCB4 (128410023): 1-phosphatidylinositol 4,5-bisphosphate phosphodiesterase beta-4 isoform X1 [K05858; EC 3.1.4.11]
  PLCB2 (128410736): 1-phosphatidylinositol 4,5-bisphosphate phosphodiesterase beta-2 [K05858; EC 3.1.4.11]
  PPP3R1 (128409930): serine/threonine-protein phosphatase 2B regulatory subunit [K06268]
  RAC2 (128422066): Ras-related C3 botulinum toxin substrate 2 [K07860]
  RAC3 (128407402): Ras-related C3 botulinum toxin substrate 3 [K07861]
  GPC4 (128406651): glypican 4 [K08110]
  LGR6 (128416245): leucine-rich repeat-containing G-protein coupled receptor 6 isoform X1 [K08399]
  CSNK1A1 (128407773): casein kinase I isoform X1 [K08957; EC 2.7.11.1]
  CSNK1E (128421861): casein kinase I [K08960; EC 2.7.11.1]
  CCND3 (128416065): G1/S-specific cyclin-D3 [K10152]
  BAMBI (128424066): BMP and activin membrane-bound inhibitor [K10162]
  SIRT1 (128413901): NAD-dependent protein deacetylase sirtuin 1 [K11411; EC 2.3.1.286]
  RNF43 (128402525): E3 ubiquitin-protein ligase RNF43 [K15694; EC 2.3.2.27]
  ZNRF3 (128404409): E3 ubiquitin-protein ligase ZNRF3 [K16273; EC 2.3.2.27]
  SOST (128399987): sclerostin [K16834]
  NFATC2 (128416467): nuclear factor of activated T-cells, cytoplasmic 2 [K17332]
  NFATC3 (128419145): nuclear factor of activated T-cells, cytoplasmic 3 [K17333]
  NFATC4 (128399748): nuclear factor of activated T-cells, cytoplasmic 4 [K17334]
  ROCK2 (128410175): rho-associated protein kinase 2 isoform X1 [K17388; EC 2.7.11.39]
  RSPO1 (128418959): R-spondin 1 [K19471]
  SERPINF1 (128402365): pigment epithelium-derived factor [K19614]
  INVS (128400645): inversin isoform X1 [K19626]
  PRKCB (128402084): protein kinase C beta type isoform X1 [K19662; EC 2.7.11.13]
  PRKCG (128399462): protein kinase C gamma type [K19663; EC 2.7.11.13]
  NOTUM (128407388): O-palmitoleoyl-L-serine hydrolase [K19882; EC 3.1.1.98]
  ANKRD6 (128410335): ankyrin repeat domain-containing protein 6 [K21435]
  CCN4 (128417062): CCN family member 4 [K22471]
  RSPO2 (128417147): R-spondin 2 [K23097]
  RSPO3 (128410517): R-spondin 3 [K23098]
  RSPO4 (128416643): R-spondin 4 [K23099]
  CBY1 (128422270): protein chibby homolog 1 isoform X1 [K23402]
  CTNND2 (128417921): catenin delta-2 [K23491]
  SMAD3 (128401263): mothers against decapentaplegic homolog 3 [K23605]
  FRZB (128423848): secreted frizzled-related protein 3 [K25481]
  CCDC88C (128407913): protein Daple [K25811]
  APCDD1L (128416502): protein APCDD1 [K25812]
  APCDD1 (128417619): protein APCDD1 [K25812]
  CCAR2 (128402695): cell cycle and apoptosis regulator protein 2 [K25816]
  LZTS2 (128414303): leucine zipper putative tumor suppressor 2 [K26471]
  MCC (128423470): colorectal mutant cancer protein [K26734]
